Oxidoreductases: acting on the CH-CH group of donors (EC 1.3) in the metabolic network seed_Seed85962_1 of Helicobacter pylori (strain ATCC 700392 / 26695) (Campylobacter pylori)

- 4-methyl-trans-hex-2-enoyl-ACP:NAD+ oxidoreductase (A-specific) (rxn05433): NADH + 4-methyl-trans-hex-2-enoyl-ACP => NAD(+) + 4-methyl-hexanoyl-ACP [cytoplasm]. Genes: peg.192. EC 1.3.1.0
- 6-methyl-trans-oct-2-enoyl-ACP:NAD+ oxidoreductase (A-specific) (rxn05434): NADH + 6-methyl-trans-oct-2-enoyl-ACP => NAD(+) + 6-methyl-octanoyl-ACP [cytoplasm]. Genes: peg.192. EC 1.3.1.0
- 8-methyl-trans-dec-2-enoyl-ACP:NAD+ oxidoreductase (A-specific) (rxn05435): NADH + 8-methyl-trans-dec-2-enoyl-ACP => NAD(+) + 8-methyl-decanoyl-ACP [cytoplasm]. Genes: peg.192. EC 1.3.1.0
- 10-methyl-trans-dodec-2-enoyl-ACP:NAD+ oxidoreductase (A-specific) (rxn05436): NADH + 10-methyl-trans-dodec-2-enoyl-ACP => NAD(+) + 10-methyl-dodecanoyl-ACP [cytoplasm]. Genes: peg.192. EC 1.3.1.0
- 12-methyl-trans-tetra-dec-2-enoyl-ACP:NAD+ oxidoreductase (A-specific) (rxn05437): NADH + 12-methyl-trans-tetra-dec-2-enoyl-ACP => NAD(+) + 12-methyl-tetra-decanoyl-ACP [cytoplasm]. Genes: peg.192. EC 1.3.1.0
- 14-methyl-trans-hexa-dec-2-enoyl-ACP:NAD+ oxidoreductase (A-specific) (rxn05438): NADH + 14-methyl-trans-hexa-dec-2-enoyl-ACP => NAD(+) + 14-methyl-hexa-decanoyl-ACP [cytoplasm]. Genes: peg.192. EC 1.3.1.0
- 5-methyl-trans-hex-2-enoyl-ACP:NAD+ oxidoreductase (A-specific) (rxn05439): NADH + 5-methyl-trans-hex-2-enoyl-ACP => NAD(+) + 5-methyl-hexanoyl-ACP [cytoplasm]. Genes: peg.192. EC 1.3.1.0
- 7-methyl-trans-oct-2-enoyl-ACP:NAD+ oxidoreductase (A-specific) (rxn05440): NADH + 7-methyl-trans-oct-2-enoyl-ACP => NAD(+) + 7-methyl-octanoyl-ACP [cytoplasm]. Genes: peg.192. EC 1.3.1.0
- 9-methyl-trans-dec-2-enoyl-ACP:NAD+ oxidoreductase (A-specific) (rxn05441): NADH + 9-methyl-trans-dec-2-enoyl-ACP => NAD(+) + 9-methyl-decanoyl-ACP [cytoplasm]. Genes: peg.192. EC 1.3.1.0
- 11-methyl-trans-dodec-2-enoyl-ACP:NAD+ oxidoreductase (A-specific) (rxn05442): NADH + 11-methyl-trans-dodec-2-enoyl-ACP => NAD(+) + 11-methyl-dodecanoyl-ACP [cytoplasm]. Genes: peg.192. EC 1.3.1.0
- 13-methyl-trans-tetra-dec-2-enoyl-ACP:NAD+ oxidoreductase (A-specific) (rxn05443): NADH + 13-methyl-trans-tetra-dec-2-enoyl-ACP => NAD(+) + 13-methyl-tetra-decanoyl-ACP [cytoplasm]. Genes: peg.192. EC 1.3.1.0
- 15-methyl-trans-hexa-dec-2-enoyl-ACP:NAD+ oxidoreductase (A-specific) (rxn05444): NADH + 15-methyl-trans-hexa-dec-2-enoyl-ACP => NAD(+) + 15-methyl-hexa-decanoyl-ACP [cytoplasm]. Genes: peg.192. EC 1.3.1.0
- 4-methyl-trans-pent-2-enoyl-ACP:NAD+ oxidoreductase (A-specific) (rxn05445): NADH + 4-methyl-trans-pent-2-enoyl-ACP => NAD(+) + 4-methyl-pentanoyl-ACP [cytoplasm]. Genes: peg.192. EC 1.3.1.0
- 6-methyl-trans-hept-2-enoyl-ACP:NAD+ oxidoreductase (A-specific) (rxn05446): NADH + 6-methyl-trans-hept-2-enoyl-ACP => NAD(+) + 6-methyl-heptanoyl-ACP [cytoplasm]. Genes: peg.192. EC 1.3.1.0
- 8-methyl-trans-non-2-enoyl-ACP:NAD+ oxidoreductase (A-specific) (rxn05447): NADH + 8-methyl-trans-non-2-enoyl-ACP => NAD(+) + 8-methyl-nonanoyl-ACP [cytoplasm]. Genes: peg.192. EC 1.3.1.0
- 10-methyl-trans-undec-2-enoyl-ACP:NAD+ oxidoreductase (A-specific) (rxn05448): NADH + 10-methyl-trans-undec-2-enoyl-ACP => NAD(+) + 10-methyl-undecanoyl-ACP [cytoplasm]. Genes: peg.192. EC 1.3.1.0
- 12-methyl-trans-tridec-2-enoyl-ACP:NAD+ oxidoreductase (A-specific) (rxn05449): NADH + 12-methyl-trans-tridec-2-enoyl-ACP => NAD(+) + 12-methyl-tridecanoyl-ACP [cytoplasm]. Genes: peg.192. EC 1.3.1.0
- 14-methyl-trans-pentadec-2-enoyl-ACP:NAD+ oxidoreductase (A-specific) (rxn05450): NADH + 14-methyl-trans-pentadec-2-enoyl-ACP => NAD(+) + 14-methyl-pentadecanoyl-ACP [cytoplasm]. Genes: peg.192. EC 1.3.1.0
- trans-Octodec-2-enoyl-ACP:NAD+ oxidoreductase (A-specific) (rxn05464): NADH + trans-Octodec-2-enoyl-ACP => NAD(+) + Octodecanoyl-ACP [cytoplasm]. Genes: peg.192. EC 1.3.1.0
- Butyryl-[acyl-carrier protein]:malonyl-CoA C-acyltransferase(decarboxylating, oxoacyl- and enoyl-reducing) (rxn05322): NADH + trans-but-2-enoyl-[acp] => NAD(+) + Butyryl-ACP [cytoplasm]. Genes: peg.192. EC 1.3.1.9, 2.3.1.86
- Dodecanoyl-[acyl-carrier protein]:malonyl-CoA C-acyltransferase(decarboxylating, oxoacyl- and enoyl-reducing) (rxn05324): NADH + trans-Dodec-2-enoyl-[acp] => NAD(+) + Dodecanoyl-ACP [cytoplasm]. Genes: peg.192. EC 1.3.1.9, 2.3.1.86
- Hexanoyl-[acyl-carrier protein]:malonyl-CoA C-acyltransferase(decarboxylating, oxoacyl- and enoyl-reducing) (rxn05326): NADH + (2E)-Hexenoyl-[acp] => NAD(+) + Hexanoyl-ACP [cytoplasm]. Genes: peg.192. EC 1.3.1.9, 2.3.1.86
- Octanoyl-[acyl-carrier protein]:malonyl-CoA C-acyltransferase(decarboxylating, oxoacyl- and enoyl-reducing) (rxn05325): NADH + (2E)-Octenoyl-[acp] => NAD(+) + Octanoyl-ACP [cytoplasm]. Genes: peg.192. EC 1.3.1.9, 2.3.1.86
- Decanoyl-[acyl-carrier protein]:malonyl-CoA C-acyltransferase(decarboxylating, oxoacyl- and enoyl-reducing) (rxn05327): NADH + trans-Dec-2-enoyl-[acp] => NAD(+) + Decanoyl-ACP [cytoplasm]. Genes: peg.192. EC 1.3.1.9, 2.3.1.86
- Tetradecanoyl-[acyl-carrier protein]:malonyl-CoA C-acyltransferase(decarboxylating, oxoacyl- and enoyl-reducing) (rxn05323): NADH + (2E)-Tetradecenoyl-[acp] => NAD(+) + myristoyl-[acyl-carrier protein] [cytoplasm]. Genes: peg.192. EC 1.3.1.9, 2.3.1.86
- Hexadecanoyl-[acyl-carrier protein]:malonyl-CoA C-acyltransferase(decarboxylating, oxoacyl- and enoyl-reducing) (rxn05328): NADH + trans-Hexadec-2-enoyl-[acp] => NAD(+) + palmitoyl-[acyl-carrier protein] [cytoplasm]. Genes: peg.192. EC 1.3.1.9
- UDP-N-acetylmuramate:NADP+ oxidoreductase (rxn02285): NADPH + H(+) + UDP-N-acetyl-3-O-(1-carboxyvinyl)-alpha-D-glucosamine => UDP-N-acetyl-alpha-D-muramate + NADP(+) [cytoplasm]. Genes: peg.1405. EC 1.3.1.98
- coproporphyrinogen-III:S-adenosyl-L-methionine oxidoreductase(decarboxylating) (rxn04704): 2 5'-deoxyadenosine + 2 CO2 + protoporphyrinogen IX + 2 L-methionine <=> 2 S-adenosyl-L-methionine + coproporphyrinogen III [cytoplasm]. Genes: peg.657. EC 1.3.98.3
- Succinate:(acceptor) oxidoreductase (rxn00288): FADH2 + 2 H(+) + fumarate <=> FAD + succinate [cytoplasm]. Genes: peg.188 and peg.189. EC 1.3.5.1
- (S)-dihydroorotate:quinone oxidoreductase (rxn08335): ubiquinone-8 + (S)-dihydroorotate => ubiquinol-8 + orotate [cytoplasm]. Genes: peg.998. EC 1.3.5.2
- fumarate reductase complex (i.e. FRD, involved in anaerobic respiration, repressed in aerobic respiration) (rxn09272): ubiquinol-8 + fumarate <=> ubiquinone-8 + succinate [cytoplasm]. Genes: peg.188 and peg.189. EC 1.3.5.1
- dihydroorotic acid (menaquinone-8) (rxn08336): (S)-dihydroorotate + menaquinone-8 => menaquinol-8 + orotate [cytoplasm]. Genes: peg.998. EC 1.3.3.1
- fumarate reductase (rxn08527): menaquinol-8 + fumarate <=> menaquinone-8 + succinate [cytoplasm]. Genes: peg.188 and peg.189. EC 1.3.99.1
- Coproporphyrinogen:oxygen oxidoreductase(decarboxylating) (rxn02303): 2 CO2 + protoporphyrinogen IX + 2 H2O <=> 2 H(+) + O2 + coproporphyrinogen III [cytoplasm]. Genes: peg.1214. EC 1.3.3.3
- (S)-dihydroorotate:fumarate oxidoreductase (rxn01360): (S)-dihydroorotate + O2 => orotate + H2O2 [cytoplasm]. Genes: peg.998. EC 1.3.98.1
- fumarate reductase (rxn08528): 2-demethylmenaquinone-8 + succinate <=> 2-demethylmenaquinol-8 + fumarate [cytoplasm]. Genes: peg.188 and peg.189. EC 1.3.99.1
